Lipoprotein biosynthesis (signal peptide cleavage) in Anaeromyxobacter dehalogenans 2CP-1

Class: Protein modification. Proteins placed by automatic annotation (unreviewed entries).

Other members. Genes: lspA (A2cp1_0013, B8J6Z3)
